Organism: Arabidopsis thaliana
Source: MapMan bin assignment (MapMan store resource 532)

Genes assigned to this bin (1):
- AT1G71500 (Rieske (2Fe-2S) domain-containing protein)

MapMan bin: Photosynthesis > photophosphorylation > photosystem II > assembly > stabilizing factor (Psb33)
Identifier: 1.1.1.3.12
Parent bin: Photosynthesis > photophosphorylation > photosystem II > assembly
